Organism: Cardamine hirsuta
Source: MapMan bin assignment (PLAZA 5.0)

Genes assigned to this bin (1):
- CARHR198500

MapMan bin: Protein modification > lipidation > glycophosphatidylinositol (GPI) anchor addition > GPI pre-assembly > mannosyltransferase-III (PIG-B)
Identifier: 18.3.4.1.5
Parent bin: Protein modification > lipidation > glycophosphatidylinositol (GPI) anchor addition > GPI pre-assembly
